Organism: Beggiatoa alba B18LD. Proteins placed by automatic annotation (unreviewed entries).

Sub-pathway: protoheme from protoporphyrin-IX
Step 1 of 1: protoporphyrin ferrochelatase (EC 4.98.1.1); coproporphyrin ferrochelatase (EC 4.99.1.9). Genes: hemH (BegalDRAFT_3282, I3CKF8)
  heme b + 2 H(+) = protoporphyrin IX + Fe(2+) [RHEA:22584]
  Fe-coproporphyrin III + 2 H(+) = coproporphyrin III + Fe(2+) [RHEA:49572]

Pathway: protoheme biosynthesis (porphyrin-containing compound metabolism) in Beggiatoa alba B18LD.
